# PPAR signaling pathway - Buceros rhinoceros silvestris (rhinoceros hornbill)
KEGG pathway brhi03320
Organism: Buceros rhinoceros silvestris (rhinoceros hornbill) (Eukaryotes > Animals > Birds > other Telluraves)
Projected from a reference pathway through KEGG orthologs, so not all of it need apply to this organism.
Class: Organismal Systems > Endocrine system

Interactions and regulation (reference wiring, genes placed by orthology)
- Leukotriene B4/8(S)-HETE activates PPARA by phosphorylation.
- 9-cis-Retinoic acid activates RXRG/104498185 [RXRA] by phosphorylation.
- The complex of PPARA + RXRG/104498185 [RXRA] induces expression of HMGCS1, PLTP, ME3/104498571 [maeB], SCD5/SCD, 104495821 [FADS2], 104499095 [CYP7A1], 104500507 [CYP8B1], NR1H3, 104493486 [DBI], FABP1, SLC27A4, LPL, ACSL3 group (ACSL3, ACSL6, ACSL5, ACSL1, ACSL4, ACSBG1, 104501289 [ACSBG]), EHHADH, ACAA1, 104487977 [SCP2], ACOX3/ACOX1/ACOX2, CPT1A, CPT2 and ACADM.
- The complex of PPARD + RXRG/104498185 [RXRA] induces expression of 104500267 [FABP3], CPT1A, ACADL, LPL, ACOX3/ACOX1/ACOX2, PDPK1 and 104494505 [UBB_C].
- 9(S)-HODE/13(S)-HODE activates PPARG by phosphorylation.
- The complex of PPARG + RXRG/104498185 [RXRA] induces expression of SCD5/SCD, NR1H3, SLC27A4, CD36, LPL, ACSL3 group, CPT1A, PLIN1/PLIN2, 104492766 [FABP4], ADIPOQ, SORBS1, 104489341 [MMP1], PCK1, 104498832 [AQP7] and GK.

Genes
- CD36 (104502093): platelet glycoprotein 4 [K06259]
- SLC27A4 (104493568): long-chain fatty acid transport protein 4 [K08745; EC 6.2.1.-]
- SLC27A2 (104492167): very long-chain acyl-CoA synthetase [K08746; EC 6.2.1.-, 6.2.1.3]
- SLC27A6 (104502121): long-chain fatty acid transport protein 6 [K08749]
- FABP1 (104500879): fatty acid-binding protein, liver [K08750]
- FABP2 (104494571): fatty acid-binding protein, intestinal [K08751]
- 104500267: fatty acid-binding protein, heart-like [K08752]
- 104492766: myelin P2 protein-like [K08753]
- 104494569: fatty acid-binding protein, epidermal-like [K08754]
- FABP6 (104491884): gastrotropin isoform X1 [K08755]
- FABP7 (104490021): LOW QUALITY PROTEIN: fatty acid-binding protein, brain [K08756]
- PPARA (104499673): peroxisome proliferator-activated receptor alpha isoform X1 [K07294]
- 104498185: retinoic acid receptor RXR-alpha [K08524]
- RXRG (104500772): retinoic acid receptor RXR-gamma [K08526]
- PPARD (104497539): peroxisome proliferator-activated receptor delta isoform X1 [K04504]
- PPARG (104489483): peroxisome proliferator-activated receptor gamma [K08530]
- HMGCS1 (104501348): hydroxymethylglutaryl-CoA synthase, cytoplasmic [K01641; EC 2.3.3.10]
- PLTP (104498375): phospholipid transfer protein [K08761]
- ME3 (104496723): NADP-dependent malic enzyme, mitochondrial [K00029; EC 1.1.1.40]
- 104498571: NADP-dependent malic enzyme [K00029; EC 1.1.1.40]
- 104495821: fatty acid desaturase 2-like [K10226; EC 1.14.19.3]
- SCD5 (104494946): stearoyl-CoA desaturase 5 [K00507; EC 1.14.19.1]
- SCD (104502180): acyl-CoA desaturase [K00507; EC 1.14.19.1]
- 104499095: cholesterol 7-alpha-monooxygenase [K00489; EC 1.14.14.23]
- 104500507: 7-alpha-hydroxycholest-4-en-3-one 12-alpha-hydroxylase [K07431; EC 1.14.14.139]
- NR1H3 (104496259): oxysterols receptor LXR-alpha [K08536]
- 104493486: acyl-CoA-binding protein-like [K08762]
- LPL (104493122): lipoprotein lipase [K01059; EC 3.1.1.34]
- ACSL3 (104491924): long-chain-fatty-acid--CoA ligase 3 isoform X1 [K01897; EC 6.2.1.3]
- ACSL6 (104492503): long-chain-fatty-acid--CoA ligase 6 isoform X1 [K01897; EC 6.2.1.3]
- ACSL5 (104493538): long-chain-fatty-acid--CoA ligase 5 isoform X1 [K01897; EC 6.2.1.3]
- ACSL1 (104494046): long-chain-fatty-acid--CoA ligase 1 isoform X1 [K01897; EC 6.2.1.3]
- ACSL4 (104501101): long-chain-fatty-acid--CoA ligase 4 [K01897; EC 6.2.1.3]
- ACSBG1 (104488291): long-chain-fatty-acid--CoA ligase ACSBG1 [K15013; EC 6.2.1.3]
- 104501289: long-chain-fatty-acid--CoA ligase ACSBG2-like [K15013; EC 6.2.1.3]
- EHHADH (104495582): peroxisomal bifunctional enzyme [K07514; EC 4.2.1.17, 1.1.1.35, 5.3.3.8]
- ACAA1 (104487862): 3-ketoacyl-CoA thiolase, peroxisomal [K07513; EC 2.3.1.16]
- 104487977: non-specific lipid-transfer protein [K08764; EC 2.3.1.176]
- ACOX3 (104488153): peroxisomal acyl-coenzyme A oxidase 3 [K00232; EC 1.3.3.6]
- ACOX1 (104494227): peroxisomal acyl-coenzyme A oxidase 1 [K00232; EC 1.3.3.6]
- ACOX2 (104496268): peroxisomal acyl-coenzyme A oxidase 2 [K10214; EC 1.17.99.3]
- CPT1A (104497984): carnitine O-palmitoyltransferase 1, liver isoform [K08765; EC 2.3.1.21]
- CPT2 (104493784): carnitine O-palmitoyltransferase 2, mitochondrial [K08766; EC 2.3.1.21]
- ACADL (104487905): long-chain specific acyl-CoA dehydrogenase, mitochondrial [K00255; EC 1.3.8.8]
- ACADM (104494857): medium-chain specific acyl-CoA dehydrogenase, mitochondrial [K00249; EC 1.3.8.7]
- SORBS1 (104495297): sorbin and SH3 domain-containing protein 1 [K06086]
- PLIN1 (104497929): perilipin-1 [K08768]
- PLIN2 (104489601): LOW QUALITY PROTEIN: perilipin-2 [K17284]
- ADIPOQ (104496633): adiponectin [K07296]
- 104489341: interstitial collagenase-like [K01388; EC 3.4.24.7]
- PDPK1 (104489831): 3-phosphoinositide-dependent protein kinase 1 [K06276; EC 2.7.11.1]
- 104494505: polyubiquitin-C isoform X1 [K08770]
- PCK1 (104494515): phosphoenolpyruvate carboxykinase, cytosolic [GTP] isoform X1 [K01596; EC 4.1.1.32]
- GK (104493302): glycerol kinase [K00864; EC 2.7.1.30]
- 104498832: aquaporin-7-like [K08771]
